# Cyanoamino acid metabolism - Kocuria varians
KEGG pathway kvr00460
Organism: Kocuria varians (Prokaryotes > Bacteria > Actinomycetota > Kocuria)
Derived from the reference map by orthology, which does not show that the pathway is active here.
Class: Metabolism > Metabolism of other amino acids

[Reactions]
- Formamide => Ammonia. Formamide + H2O <=> Formate + Ammonia (R00524, EC 3.5.1.49). Catalysed by formamidase: amdA (CIB50_0000757).
- Glycine <=> L-Serine. 5,10-Methylenetetrahydrofolate + Glycine + H2O <=> Tetrahydrofolate + L-Serine (R00945, EC 2.1.2.1). Catalysed by glycine hydroxymethyltransferase: glyA1 (CIB50_0001296).
